Lipid A biosynthesis in Acidithiobacillus ferrooxidans ATCC 23270

Genome GCF_000021485.1 (Other_Proteobacteria); 9 of 9 orthologous groups present.

- LpxA, Acyl-[acyl carrier protein]--UDP-N-acetylglucosamine O-acyltransferase (COG1043; EC 2.3.1.129): AFE_RS06800 (WP_012536532.1, 260 aa)
- LpxC, UDP-3-O-acyl-N-acetylglucosamine deacetylase (COG0774; EC 3.5.1.108): AFE_RS01035 (WP_009561081.1, 304 aa)
- LpxD, UDP-3-O-[3-hydroxymyristoyl] glucosamine N-acyltransferase (COG1044; EC 2.3.1.191): AFE_RS06790 (WP_012536530.1, 353 aa)
- LpxB, Lipid A disaccharide synthetase (COG0763; EC 2.4.1.182): AFE_RS06815 (WP_009564129.1, 375 aa)
- LpxK, Tetraacyldisaccharide-1-P 4'-kinase (Lipid A 4'-kinase) (COG1663; EC 2.7.1.130): AFE_RS02315 (WP_009566882.1, 332 aa)
- KdsA, 3-deoxy-D-manno-octulosonic acid (KDO) 8-phosphate synthase (COG2877; EC 2.5.1.55): AFE_RS03970 (WP_012536391.1, 281 aa)
- KdsB, CMP-2-keto-3-deoxyoctulosonic acid synthetase (COG1212; EC 2.7.7.38): AFE_RS02325 (WP_009566884.1, 253 aa)
- KdtA, 3-deoxy-D-manno-octulosonic-acid transferase (COG1519; EC 2.4.99.12;EC 2.4.99.13): AFE_RS01105 (WP_012536038.1, 417 aa), AFE_RS12285 (WP_009565767.1, 189 aa)
- LpxP, Palmitoleoyl-ACP: Kdo2-lipid-IV acyltransferase (COG1560; EC 2.3.1.242): AFE_RS01110 (WP_009566952.1, 302 aa)
